Pentose phosphate pathway in Pseudomonas laurylsulfatiphila

Class: Carbohydrate degradation. Proteins placed by automatic annotation (unreviewed entries).

Sub-pathway: D-ribose 5-phosphate from D-ribulose 5-phosphate (non-oxidative stage)
Step 1 of 1: ribose-5-phosphate isomerase (EC 5.3.1.6). Genes: rpiA (CD175_19570, A0A2S6FHV7)
  aldehydo-D-ribose 5-phosphate = D-ribulose 5-phosphate [RHEA:14657]

Sub-pathway: D-glyceraldehyde 3-phosphate and beta-D-fructose 6-phosphate from D-ribose 5-phosphate and D-xylulose 5-phosphate (non-oxidative stage)
Step 2 of 3: transaldolase (EC 2.2.1.2). Genes: tal (CD175_16035, A0A2S6FK09)
  D-sedoheptulose 7-phosphate + D-glyceraldehyde 3-phosphate = D-erythrose 4-phosphate + beta-D-fructose 6-phosphate [RHEA:17053]

Sub-pathway: D-ribulose 5-phosphate from D-glucose 6-phosphate (oxidative stage)
Step 1 of 3: glucose-6-phosphate dehydrogenase (NADP(+)) (EC 1.1.1.49); glucose-6-phosphate dehydrogenase [NAD(P)(+)] (EC 1.1.1.363). Genes: zwf (CD175_12460, A0A2S6FML7), zwf (CD175_00600, A0A2S6FR59)
  D-glucose 6-phosphate + NADP(+) = 6-phospho-D-glucono-1,5-lactone + NADPH + H(+) [RHEA:15841]
Step 2 of 3: 6-phosphogluconolactonase (EC 3.1.1.31). Genes: pgl (CD175_12455, A0A2S6FMC2)
  6-phospho-D-glucono-1,5-lactone + H2O = 6-phospho-D-gluconate + H(+) [RHEA:12556]

Not placed at a step:
Other members. Genes: gnd (CD175_00605, A0A2S6FRE4)
